RNA biosynthesis > transcriptional regulation > Homeobox  transcription factor superfamily > transcription factor (zf-HD)
Chenopodium quinoa, MapMan bin assignment (PLAZA 5.0)

Identifier: 15.5.3.12
Parent bin: RNA biosynthesis > transcriptional regulation > Homeobox  transcription factor superfamily

Genes assigned to this bin (23):
- AUR62019007
- LOC110700594 (mini zinc finger protein 1-like)
- AUR62039796
- AUR62034423
- AUR62039797
- AUR62021438
- AUR62027848
- AUR62021437
- AUR62023917
- AUR62007575
- AUR62028772
- AUR62027182
- LOC110726453 (mini zinc finger protein 1-like)
- AUR62034420
- LOC110736035 (zinc-finger homeodomain protein 4-like)
- AUR62034421
- LOC110689047 (mini zinc finger protein 3-like)
- AUR62038329
- AUR62004062
- AUR62044191
- AUR62010925
- AUR62039795
- AUR62010926
